# Two-component system - Burkholderia multivorans ATCC 17616 (Tohoku)
KEGG pathway bmj02020
Organism: Burkholderia multivorans ATCC 17616 (Tohoku) (Prokaryotes > Bacteria > Betaproteobacteria > Burkholderia)
Projected from a reference pathway through KEGG orthologs, so not all of it need apply to this organism.
Class: Environmental Information Processing > Signal transduction

Two-component signal transduction systems enable bacteria to sense, respond, and adapt to changes in their environment or in their intracellular state. Each two-component system consists of a sensor protein-histidine kinase (HK) and a response regulator (RR). In the prototypical two-component pathway, the sensor HK phosphorylates its own conserved His residue in response to a signal(s) in the environment. Subsequently, the phosphoryl group of HK is transferred onto a specific Asp residue on the RR. The activated RR can then effect changes in cellular physiology, often by regulating gene expression. Two-component pathways thus often enable cells to sense and respond to stimuli by inducing changes in transcription.

Interactions and regulation (reference wiring, genes placed by orthology):
* Key: -> activation, -| inhibition, => induced expression, =| repressed expression, --- binding, -+- dissociation, ..> indirect effect, -/- lost interaction, ... state change.
* Orthophosphate is linked to phoR (relation type not given)
* phoR -> phoB (phosphorylation)
* narL => narG; narH; narJ; narI
* Potassium cation is linked to envZ/BMULJ_02368 [envZ] (relation type not given)
* envZ/BMULJ_02368 [envZ] -> ompR/BMULJ_02369 [ompR]/BMULJ_01301 [ompR] (phosphorylation)
* D-Glucose is linked to rcsC (relation type not given)
* Copper is linked to cusS (relation type not given)
* cusS -> cusR/BMULJ_06267 [cusR] (phosphorylation)
* cusR/BMULJ_06267 [cusR] => cusB; cusA
* L-Noradrenaline/L-Adrenaline -> BMULJ_05660 [qseC]
* BMULJ_05660 [qseC] -> qseB (phosphorylation)
* qseB => fliC; fliA; motA; flhD; flhC
* Potassium cation -> kdpD
* kdpD -> kdpE (phosphorylation)
* kdpE => kdpA; kdpB; kdpC
* tctE/BMULJ_00037 [tctE]/BMULJ_03419 [tctE] -> tctD/BMULJ_00038 [tctD] (phosphorylation)
* glnD -> glnB
* glnB -> glnL
* glnL -> glnG (phosphorylation)
* glnG => glnA
* Nitrogen is linked to glnL and BMULJ_00112 [ntrY] (relation type not given)
* BMULJ_00112 [ntrY] -> BMULJ_00113 [ntrX] (phosphorylation)
* Succinate/(S)-Malate/L-Aspartate is linked to dctB/BMULJ_05137 [dctB] (relation type not given)
* dctB/BMULJ_05137 [dctB] -> BMULJ_02823 [dctD]/BMULJ_05138 [dctD] (phosphorylation)
* BMULJ_02823 [dctD]/BMULJ_05138 [dctD] => BMULJ_00497 [dctA]/BMULJ_02825 [dctA]
* rpoN => pilA
* L-Noradrenaline/L-Adrenaline is linked to BMULJ_05660 [qseC] (relation type not given)
* the complex of cheA/BMULJ_04000 [cheA] + aer group (aer, pilJ, BMULJ_03097 [tsr], BMULJ_05232 [tsr], BMULJ_05438 [tsr], BMULJ_04479 [tsr], BMULJ_04197 [mcp], BMULJ_01371 [mcp], BMULJ_02787 [mcp], BMULJ_03517 [mcp], BMULJ_04259 [mcp], BMULJ_04738 [mcp], BMULJ_04321 [mcp]) + cheW -> cheY; cheB/cheR/BMULJ_03820 [cheBR] (phosphorylation)
* cheB/cheR/BMULJ_03820 [cheBR] -| aer group (demethylation)
* cheR/BMULJ_03820 [cheBR] -> aer group (methylation)
* the complex of BMULJ_03568 [wspA] + cheW + cheA -> BMULJ_03975 [wspR]; cheB/BMULJ_03976 [wspF] (phosphorylation)
* cheB/BMULJ_03976 [wspF] -| BMULJ_03568 [wspA] (demethylation)
* BMULJ_03975 [wspR] is linked to 3',5'-Cyclic diGMP (relation type not given)
* cheR -> BMULJ_03568 [wspA] (methylation)
* Succinate/Fumarate is linked to BMULJ_04835 [dctS] (relation type not given)
* BMULJ_04835 [dctS] -> BMULJ_04834 [dctR] (phosphorylation)
* BMULJ_04834 [dctR] => BMULJ_04836 [dctP]; BMULJ_04837 [dctQ]; dctM
* Oxygen is linked to hydH (relation type not given)
* BMULJ_00141 [regB] -> BMULJ_00142 [regA] (phosphorylation)
* BMULJ_00142 [regA] => cyt/BMULJ_03064 [CYC]/BMULJ_05618 [CYC]; rip1; cytB; cyt1; cydA; cydB; ybgT
* flgM -| fliA

Genes:
* phoR (BMULJ_01229): OmpR family two-component system phosphate regulon sensor histidine kinase [K07636; EC 2.7.13.3]
* phoB (BMULJ_01228): OmpR family two-component system phosphate regulon response regulator [K07657]
* pstS (BMULJ_01223): phosphate transport system substrate-binding protein [K02040]
* pstS (BMULJ_05834): phosphate transport system substrate-binding protein [K02040]
* BMULJ_02368: OmpR family two-component system sensor kinase [K07638; EC 2.7.13.3]
* envZ (BMULJ_01914): two-component system osmolarity sensor histidine kinase [K07638; EC 2.7.13.3]
* ompR (BMULJ_01913): two-component system osmolarityresponse regulator [K07659]
* BMULJ_02369: OmpR family two-component system response regulator [K07659]
* BMULJ_01301: signal transduction response regulator [K07659]
* mucD (BMULJ_02578): serine protease [K04771; EC 3.4.21.107]
* BMULJ_01067: serine protease [K04771; EC 3.4.21.107]
* BMULJ_04367: putative serine protease [K04771; EC 3.4.21.107]
* mdtA (BMULJ_01140): putative multidrug efflux transporter [K07799]
* mdtB (BMULJ_01139): RND superfamily multidrug transport protein [K07788]
* mdtC (BMULJ_01138): RND superfamily multidrug transport protein [K07789]
* cusS (BMULJ_00905): two-component system heavy metal sensor histidine kinase [K07644; EC 2.7.13.3]
* cusS (BMULJ_06248): two-component system heavy metal sensor histidine kinase [K07644; EC 2.7.13.3]
* cusS (BMULJ_06266): two-component system heavy metal sensor histidine kinase [K07644; EC 2.7.13.3]
* cusS (BMULJ_04190): two-component system heavy metal sensor histidine kinase [K07644; EC 2.7.13.3]
* BMULJ_06267: OmpR family two-component system response regulator [K07665]
* cusR (BMULJ_06249): two-component system copper resistance phosphate regulon response regulator [K07665]
* cusR (BMULJ_00904): two-component system copper resistance phosphate regulon response regulator [K07665]
* cusR (BMULJ_04191): two-component system copper resistance phosphate regulon response regulator [K07665]
* cusB (BMULJ_05824): copper efflux system membrane protein [K07798]
* cusB (BMULJ_06279): copper efflux system membrane protein [K07798]
* cusA (BMULJ_05825): copper efflux system membrane protein [K07787]
* cusA (BMULJ_06280): copper efflux system membrane protein [K07787]
* BMULJ_05660: signal transduction histidine kinase [K07645; EC 2.7.13.3]
* qseB (BMULJ_05659): OmpR family two-component system response regulator [K07666]
* flhD (BMULJ_03104): flagellar transcriptional activator [K02403]
* flhC (BMULJ_03103): flagellar transcriptional activator [K02402]
* fliC (BMULJ_03113): flagellin [K02406]
* fliA (BMULJ_03085): RNA polymerase sigma factor for flagellar operon [K02405]
* motA (BMULJ_03102): chemotaxis MotA protein [K02556]
* motA (BMULJ_03515): chemotaxis MotA protein [K02556]
* kdpD (BMULJ_02271): two-component system sensor histidine kinase [K07646; EC 2.7.13.3]
* kdpE (BMULJ_02270): two-component system signal transduction response regulator [K07667]
* kdpA (BMULJ_02274): K+-transporting ATPase, A chain [K01546]
* kdpB (BMULJ_02273): K+-transporting ATPase, B chain [K01547; EC 7.2.2.6]
* kdpC (BMULJ_02272): K+-transporting ATPase, C chain [K01548]
* BMULJ_00037: signal transduction histidine kinase [K07649; EC 2.7.13.3]
* tctE (BMULJ_04164): OmpR family two-component system sensor histidine kinase [K07649; EC 2.7.13.3]
* BMULJ_03419: signal transduction histidine kinase [K07649; EC 2.7.13.3]
* tctD (BMULJ_04163): OmpR family two-component system response regulator [K07774]
* BMULJ_00038: signal transduction response regulator [K07774]
* tctD (BMULJ_03420): OmpR family two-component system response regulator [K07774]
* cox1 (BMULJ_02791): cytochrome c oxidase subunit XV assembly protein [K02259; EC 1.17.99.9]
* dnaA (BMULJ_00070): chromosomal replication initiator protein [K02313]
* BMULJ_04355: conserved hypothetical protein [K14205; EC 2.3.2.3]
* acrA (BMULJ_01628): membrane fusion protein [K18094]
* acrB (BMULJ_01629): HAE1 familyhydrophobic/amphiphilic exporter-1 [K18095]
* vanX (BMULJ_04445): D-alanyl-D-alanine dipeptidase [K08641; EC 3.4.13.22]
* citE (BMULJ_03861): citrate lyase beta chain [K01644; EC 4.1.3.34]
* BMULJ_05136: putative citrate carrier protein [K11616]
* narL (BMULJ_05339): two-component system nitrate/nitrite response regulator [K07684]
* narG (BMULJ_06115): nitrate reductase 1 alpha subunit [K00370; EC 1.7.5.1, 1.7.99.-]
* narH (BMULJ_06114): nitrate reductase 1 beta subunit [K00371; EC 1.7.5.1, 1.7.99.-]
* narI (BMULJ_06112): nitrate reductase 1 gamma subunit [K00374; EC 1.7.5.1, 1.7.99.-]
* narJ (BMULJ_06113): nitrate reductase 1 delta subunit [K00373]
* rcsC (BMULJ_03300): two-component system capsular synthesis sensor histidine kinase [K07677; EC 2.7.13.3]
* rcsC (BMULJ_03303): two-component system capsular synthesis sensor histidine kinase [K07677; EC 2.7.13.3]
* BMULJ_00040: signal transduction response regulator [K07687]
* BMULJ_04739: signal transduction response regulator [K07687]
* rcsB (BMULJ_03302): two-component system captular synthesis response regulator [K07687]
* ampC (BMULJ_05519): beta-lactamase [K01467; EC 3.5.2.6]
* ampC (BMULJ_04456): beta-lactamase [K01467; EC 3.5.2.6]
* fimC (BMULJ_01633): fimbrial chaperone protein [K07346]
* BMULJ_01504: putative fimbriae assembly-related protein [K02651]
* cpaB (BMULJ_01507): pilus assembly protein [K02279]
* cpaC (BMULJ_01508): pilus assembly protein [K02280]
* cpaE (BMULJ_01509): pilus assembly protein [K02282]
* cpaF (BMULJ_01510): pilus assembly protein [K02283; EC 7.4.2.8]
* trbB (BMULJ_05898): type IV secretion system protein [K02283; EC 7.4.2.8]
* tadB (BMULJ_01511): Flp pilus assembly protein [K12510]
* tadC (BMULJ_01512): pilus assembly protein [K12511]
* tadD (BMULJ_01513): Flp pilus assembly protein [K27079]
* BMULJ_01515: putative membrane protein [K27080]
* glnD (BMULJ_01992): [protein-PII] uridylyltransferase [K00990; EC 2.7.7.59]
* glnB (BMULJ_02379): nitrogen regulatory protein P-II 1 [K04751]
* glnL (BMULJ_02132): two-component system nitrogen regulation sensor histidine kinase [K07708; EC 2.7.13.3]
* glnG (BMULJ_02131): two-component system nitrogen regulation response regulator [K07712]
* glnA (BMULJ_00244): glutamine synthetase [K01915; EC 6.3.1.2]
* glnA (BMULJ_02133): glutamine synthetase [K01915; EC 6.3.1.2]
* glnA (BMULJ_02149): glutamine synthetase [K01915; EC 6.3.1.2]
* glnA (BMULJ_04797): glutamine synthetase [K01915; EC 6.3.1.2]
* BMULJ_00112: signal transduction histidine kinase [K13598; EC 2.7.13.3]
* BMULJ_00113: sigma54 dependent DNA-binding transcriptional regulator [K13599]
* BMULJ_01077: sigma54-dependent DNA-binding transcriptional regulator [K07713]
* atoE (BMULJ_01553): short-chain fatty acids transporter [K02106]
* atoE (BMULJ_04227): short-chain fatty acids transporter [K02106]
* BMULJ_04755: short-chain fatty acids transporter [K02106]
* atoB (BMULJ_06151): acetyl-CoA C-acetyltransferase [K00626; EC 2.3.1.9]
* atoB (BMULJ_01758): acetyl-CoA C-acetyltransferase [K00626; EC 2.3.1.9]
* fadA (BMULJ_01873): acetyl-CoA acyltransferase [K00626; EC 2.3.1.9]
* fadA (BMULJ_00771): acetyl-CoA acyltransferase [K00626; EC 2.3.1.9]
* atoB (BMULJ_06133): acetyl-CoA C-acetyltransferase [K00626; EC 2.3.1.9]
* atoB (BMULJ_02717): acetyl-CoA C-acetyltransferase [K00626; EC 2.3.1.9]
* dctB (BMULJ_02824): C4-dicarboxylate transport sensor protein [K10125; EC 2.7.13.3]
* BMULJ_05137: periplasmic sensor signal transduction histidine kinase [K10125; EC 2.7.13.3]
* BMULJ_02823: two-component system response regulator [K10126]
* BMULJ_05138: Fis family two-component sigma54-dependent transcriptional regulator [K10126]
* BMULJ_00497: DAACS family dicarboxylate/amino acid:cation (Na+ or H+) symporter [K11103]
* BMULJ_02825: DAACS family dicarboxylate/amino acid:cation (Na+ or H+) symporter [K11103]
* rpoN (BMULJ_06026): RNA polymerase sigma54 [K03092]
* rpoN (BMULJ_02735): RNA polymerase sigma54 [K03092]
* pilA (BMULJ_02603): type IV pilus assembly protein [K02650]
* cheR (BMULJ_03096): chemotaxis protein methyltransferase [K00575; EC 2.1.1.80]
* cheR (BMULJ_05332): chemotaxis protein methyltransferase [K13924; EC 2.1.1.80, 3.1.1.61]
* BMULJ_03820: signal transduction histidine kinase [K13924; EC 2.1.1.80, 3.1.1.61]
* BMULJ_04197: putative methyl-accepting chemotaxis protein [K03406]
* BMULJ_01371: methyl-accepting chemotaxis protein [K03406]
* BMULJ_02787: putative methyl-accepting chemotaxis protein [K03406]
* BMULJ_03517: putative methyl-accepting chemotaxis protein [K03406]
* pilJ (BMULJ_03740): twitching motility protein [K03406]
* BMULJ_04259: putative methyl-accepting chemotaxis protein [K03406]
* BMULJ_04738: putative methyl-accepting chemotaxis protein [K03406]
* BMULJ_04321: putative methyl-accepting chemotaxis protein [K03406]
* BMULJ_03097: methyl-accepting chemotaxis protein I [K05874]
* BMULJ_05232: putative methyl-accepting chemotaxis protein II [K05874]
* BMULJ_05438: methyl-accepting chemotaxis protein [K05874]
* BMULJ_04479: putative methyl-accepting chemotaxis protein [K05874]
* aer (BMULJ_05164): aerotaxis receptor [K03776]
* cheW (BMULJ_03098): purine-binding chemotaxis protein [K03408]
* cheA (BMULJ_03099): two-component system sensor kinase [K03407; EC 2.7.13.3]
* BMULJ_04000: putative signal transduction histidine kinase [K03407; EC 2.7.13.3]
* cheY (BMULJ_03100): two-component system response regulator [K03413]
* cheY (BMULJ_03093): two-component system response regulator [K03413]
* cheY (BMULJ_04004): two-component system response regulator [K03413]
* cheB (BMULJ_03094): chemotaxis family response regulator [K03412; EC 3.1.1.61, 3.5.1.44]
* cheB (BMULJ_05333): chemotaxis family response regulator [K03412; EC 3.1.1.61, 3.5.1.44]
* cheR (BMULJ_03570): chemotaxis protein methyltransferase [K13486]
* BMULJ_03568: methyl-accepting chemotaxis protein [K13487]
* cheW (BMULJ_03569): purine-binding chemotaxis protein [K13488]
* cheW (BMULJ_03571): purine-binding chemotaxis protein [K13489]
* cheA (BMULJ_03572): two-component system sensor kinase [K13490]
* cheB (BMULJ_03573): chemotaxis family response regulator [K13491; EC 3.1.1.61]
* BMULJ_03976: response regulator [K13491; EC 3.1.1.61]
* BMULJ_03975: PleD-related family two-component system response regulator [K11444; EC 2.7.7.65]
* BMULJ_04835: putative signal transduction histidine kinase [K11711; EC 2.7.13.3]
* BMULJ_04834: LuxR family two-component transcriptional regulator [K11712]
* BMULJ_04836: PTRAP-type C4-dicarboxylate transport system periplasmic component [K11688]
* BMULJ_04837: putative TrapT family C4-dicarboxylate transporter DctQ [K11689]
* dctM (BMULJ_04838): TRAP-type C4-dicarboxylate transport system large permease component [K11690]
* hydH (BMULJ_03334): two-component system sensor histidine kinase [K14986; EC 2.7.13.3]
* BMULJ_00526: polar amino acid transport system ATP-binding protein [K10004; EC 7.4.2.1]
* BMULJ_00525: polar amino acid transport system permease protein [K10002]
* BMULJ_00524: polar amino acid transport system permease protein [K10003]
* BMULJ_00523: polar amino acid transport system substrate-binding protein [K10001]
* BMULJ_02505: Crp/Fnr family transcriptional regulator [K10914]
* BMULJ_04195: Crp/Fnr family transcriptional regulator [K10914]
* rpfF (BMULJ_03395): putative enoyl-CoA hydratase/isomerase [K13816]
* glsA (BMULJ_04841): glutaminase [K01425; EC 3.5.1.2]
* BMULJ_00141: signal transduction histidine kinase [K15011; EC 2.7.13.3]
* BMULJ_00142: signal transduction response regulator [K15012]
* rip1 (BMULJ_02910): ubiquinol-cytochrome c reductase iron-sulfur subunit [K00411; EC 7.1.1.8]
* cytB (BMULJ_02909): ubiquinol-cytochrome c reductase cytochrome b subunit [K00412]
* cyt1 (BMULJ_02908): ubiquinol-cytochrome c reductase cytochrome c1 subunit [K00413]
* BMULJ_03064: putative cytochrome c-551 [K08738]
* cyt (BMULJ_02427): putative cytochrome c551/c552 [K08738]
* BMULJ_05618: putative cytochrome c551/c552 [K08738]
* cydA (BMULJ_05985): cytochrome bd-I oxidase subunit I [K00425; EC 7.1.1.7]
* cydA (BMULJ_05707): cytochrome bd-I oxidase subunit I [K00425; EC 7.1.1.7]
* cydA (BMULJ_06098): cytochrome bd-I oxidase subunit I [K00425; EC 7.1.1.7]
* cydA (BMULJ_02771): cytochrome bd-I oxidase subunit I [K00425; EC 7.1.1.7]
* cydA (BMULJ_05218): cytochrome bd-I oxidase subunit I [K00425; EC 7.1.1.7]
* cydB (BMULJ_05984): cytochrome bd-I oxidase subunit II [K00426; EC 7.1.1.7]
* cydB (BMULJ_05706): cytochrome bd-I oxidase subunit II [K00426; EC 7.1.1.7]
* cydB (BMULJ_06097): cytochrome bd-I oxidase subunit II [K00426; EC 7.1.1.7]
* cydB (BMULJ_02772): cytochrome bd-I oxidase subunit II [K00426; EC 7.1.1.7]
* cydB (BMULJ_05219): cytochrome bd-I oxidase subunit II [K00426; EC 7.1.1.7]
* ybgT (BMULJ_02773): cyd operon protein [K00424; EC 7.1.1.7]
* BMULJ_01286: OMF family outer membrane factor [K12340]
* BMULJ_04529: RND efflux system outer membrane lipoprotein [K12340]
* wza (BMULJ_00628): polysaccharide export outer membrane protein [K01991]
* wza (BMULJ_03598): polysaccharide export outer membrane protein [K01991]
* wza (BMULJ_04099): polysaccharide export outer membrane protein [K01991]
* ptpA (BMULJ_03597): protein-tyrosine phosphatase [K25307; EC 3.1.3.48]
* ptpA (BMULJ_02112): protein-tyrosine phosphatase [K25307; EC 3.1.3.48]
* BMULJ_03599: protein-tyrosine kinase [K16692; EC 2.7.10.3]
* BMULJ_04100: protein-tyrosine kinase [K16692; EC 2.7.10.3]
* bmuI (BMULJ_04533): N-acyl homoserine lactone synthase [K13061; EC 2.3.1.184]
* sdiA (BMULJ_04531): LuxR family transcriptional regulator [K19666]
* fecI (BMULJ_01305): ECF subfamily RNA polymerase sigma-70 factor [K23514]
* fecR (BMULJ_01306): transmembrane sensor [K07165]
* BMULJ_04801: signal transduction histidine kinase [K20975; EC 2.7.13.3]
* flgM (BMULJ_00210): negative regulator of flagellin synthesis [K02398]
